Organism: Fragaria vesca
Source: MapMan bin assignment (PLAZA 5.0)

Genes assigned to this bin (1):
- FvH4_2g20890

MapMan bin: Lipid metabolism > phytosterol biosynthesis > phytosterol esterification > phospholipid:sterol acyltransferase
Identifier: 5.5.4.1
Parent bin: Lipid metabolism > phytosterol biosynthesis > phytosterol esterification
